MapMan bin: RNA biosynthesis > RNA polymerase II-dependent transcription > transcription co-activation > TFIId complex > component TAF8
Species: Cardamine hirsuta
Database: MapMan bin assignment (PLAZA 5.0)
Identifier: 15.3.4.2.6
Parent bin: RNA biosynthesis > RNA polymerase II-dependent transcription > transcription co-activation > TFIId complex

Genes assigned to this bin (5):
CARHR242440 CARHR030720 CARHR197740 CARHR158120 CARHR076130
